Phenylalanine metabolism in Fructobacillus durionis DSM 19113
Subsystem of AGORA2 Fructobacillus durionis DSM 19113, a genome-scale metabolic model of Fructobacillus durionis DSM 19113, version 2.01. It holds 5 reactions and 6 genes.

1. 3-dehydroquinate dehydratase, irreversible, EC 4.2.1.10
   3-Dehydroquinate → 3-Dehydroshikimate + H2O  (cytosol)
   Genes: BMZ93_RS03695 or BMZ93_RS01695

2. shikimate dehydrogenase, EC 1.1.1.25
   3-Dehydroshikimate + H+ + NADPH ⇌ NADP+ + Shikimate  (cytosol)
   Genes: BMZ93_RS03700

3. shikimate kinase, EC 2.7.1.71
   ATP + Shikimate → ADP + H+ + Shikimate 5-phosphate  (cytosol)
   Genes: BMZ93_RS03670

4. 3-phosphoshikimate 1-carboxyvinyltransferase, EC 2.5.1.19
   Phosphoenolpyruvate + Shikimate 5-phosphate ⇌ 5-O-(1-Carboxyvinyl)-3-phosphoshikimate + phosphate  (cytosol)
   Genes: BMZ93_RS03680

5. chorismate synthase, EC 4.2.3.5
   5-O-(1-Carboxyvinyl)-3-phosphoshikimate → chorismate + phosphate  (cytosol)
   Genes: BMZ93_RS03685